Gibberellin biosynthesis II (early C-3 hydroxylation)

Organism: Cannabis sativa
Source: Plant Reactome R-CSC-1119377; GO: gibberellin biosynthetic process (GO:0009686)

Inferred computationally, by protein orthology, from the curated rice pathway; names of forms and residue numbers follow that pathway's proteins.

Part of: Hormone signaling, transport, and metabolism

Steps in order:

Step 1. GA14+O2+alpha-ketoglutarate->GA37+CO2+succinate
Inputs: GA14 + O2 + 2OG
Outputs: GA37 + CO2 + SUCCA
Compartment: cytosol
Where:
  GA14 = gibberellin A14
  2OG = 2-oxoglutarate(2-)
  GA37 = gibberellin A37
  SUCCA = succinate(2-)
Followed by: step 2

Step 2. GA37+alpha-ketoglutarate+O2->GA36+succinate+CO2+H2O
Inputs: GA37 + 2OG + O2
Outputs: GA36 + SUCCA + CO2 + H2O
Compartment: cytosol
Where:
  GA36 = gibberellin A36
Followed by: step 3

Step 3. GA36+O2+alpha-ketoglutarate->GA4+succinate+CO2
Inputs: GA36 + O2 + 2OG
Outputs: GA4 + SUCCA + CO2
Compartment: cytosol
Where:
  GA4 = gibberellin A4